Organism: Sesamum indicum
Source: PlantRegMap
Method: promoter motif matches that lie in conserved elements or pass the FunTFBS conservation filter

Targets with a functional binding site (FunTFBS) (2):
LOC105177690, LOC105163981

Targets with a motif in a conserved element (62):
LOC105155728, LOC105155814, LOC105157542, LOC105158349, LOC105158531, LOC105159230, LOC105159701, LOC105160062, LOC105160372, LOC105160953, LOC105160985, LOC105160990, LOC105161271, LOC105161438, LOC105161451, LOC105161583, LOC105161879, LOC105161907, LOC105162425, LOC105163914, LOC105163925, LOC105163986, LOC105165132, LOC105165409, LOC105165695,
LOC105166087, LOC105166165, LOC105166576, LOC105167010, LOC105167130, LOC105167222, LOC105167232, LOC105167233, LOC105167461, LOC105167998, LOC105168130, LOC105168370, LOC105169219, LOC105169312, LOC105169651, LOC105170426, LOC105171616, LOC105171651, LOC105171854, LOC105172552, LOC105174213, LOC105174506, LOC105175324, LOC105175419, LOC105175861,
LOC105176051, LOC105176102, LOC105176295, LOC105176474, LOC105177667, LOC105177994, LOC105178210, LOC105178574, LOC105179199, LOC105179246, psbC, TRNAK-UUU

Regulon: LOC105178574 targets
Product: transcription factor PIF4
